Organism: Ramlibacter pinisoli. Proteins placed by automatic annotation (unreviewed entries).

Sub-pathway: dimethylallyl diphosphate from (2E)-4-hydroxy-3-methylbutenyl diphosphate
Step 1 of 1: 4-hydroxy-3-methylbut-2-enyl diphosphate reductase (EC 1.17.7.4). Genes: ispH (GON04_09385, A0A6N8IRX3)
  isopentenyl diphosphate + 2 oxidized [2Fe-2S]-[ferredoxin] + H2O = (2E)-4-hydroxy-3-methylbut-2-enyl diphosphate + 2 reduced [2Fe-2S]-[ferredoxin] + 2 H(+) [RHEA:24488]
  dimethylallyl diphosphate + 2 oxidized [2Fe-2S]-[ferredoxin] + H2O = (2E)-4-hydroxy-3-methylbut-2-enyl diphosphate + 2 reduced [2Fe-2S]-[ferredoxin] + 2 H(+) [RHEA:24825]

Pathway: dimethylallyl diphosphate biosynthesis (isoprenoid biosynthesis) in Ramlibacter pinisoli.
